Sla
Organism: Rattus norvegicus (translated from human by orthology)
Evidence: text mining, prediction, high-throughput screens or automatic expansion of pathway diagrams; not curated as such by hand
Identifier: A0A0G2K3G1

Text-mined or predicted regulation:
Hr induces transcription of Sla [ExTRI; PMID 10933163]
Transcription factors without a cited paper, each regulates transcription of Sla: A0A8I5ZY95, A0A8I6AKC1, A6IHA5, Maf, Nr4a1 [ReMap, DoRothEA confidence D]; A6IHU9, Egr1, Esr1, Ets1, Fos, Foxa1, Tfap2c, Tp53 [PAZAR, DoRothEA confidence D]; Bcl6 [ARACNe-GTEx, ReMap, DoRothEA confidence C]; Fli1 [RegNetwork, TRED, DoRothEA confidence D]; Runx1 [HOCOMOCO, JASPAR, PAZAR, ReMap, DoRothEA confidence B]; Spi1 [ARACNe-GTEx, PAZAR, DoRothEA confidence D]